Organism: Helianthus annuus
Source: MapMan bin assignment (PLAZA 5.0)

Genes assigned to this bin (1):
- HanXRQChr05g0159011

MapMan bin: Coenzyme metabolism > chlorophyll metabolism > chlorophyll catabolism > PAO-phyllobilin pathway > pheophytin pheophorbide hydrolase (PPH)
Identifier: 7.13.2.5.2
Parent bin: Coenzyme metabolism > chlorophyll metabolism > chlorophyll catabolism > PAO-phyllobilin pathway
